Gut microbiome atlas model msp_1014: Lipopolysaccharide biosynthesis
Organism: unclassified Prevotella (metagenomic species pangenome msp_1014)
13 reactions.
The model file names no subsystems; reactions are grouped by the subsystem or pathway that their identifiers have in BiGG, VMH, KEGG or MetaCyc, so a group may be only a fragment of its pathway.

1. 2-Dehydro-3-deoxy-D-octonate-8-phosphate (rxn02331), EC 2.5.1.55, 4.1.2.16
   H2O + Phosphoenolpyruvate + D-Arabinose5-phosphate -> Phosphate + H+ + 3-Deoxy-D-manno-octulosonate8-phosphate  (cytosol)

2. 3-Deoxy-D-manno-octulosonate-8-phosphate 8-phosphohydrolase (rxn02404), EC 3.1.3.45
   H2O + 3-Deoxy-D-manno-octulosonate8-phosphate -> Phosphate + H+ + KDO  (cytosol)

3. CTP:3-deoxy-D-manno-octulosonate cytidylyltransferase (rxn02405), EC 2.7.7.38
   CTP + KDO -> PPi + CMP-KDO  (cytosol)

4. 3-deoxy-D-manno-octulosonic acid transferase (rxn03182), EC 2.-.-.-
   CMP-KDO + Lipid IV(A) <-> CMP + KDO-lipid IV(A)  (cytosol)

5. 3-deoxy-D-manno-octulosonic acid transferase (rxn03439), EC 2.-.-.-
   CMP-KDO + KDO-lipid IV(A) <-> CMP + kdo2-lipid iva  (cytosol)

6. Endotoxin Synthesis (lauroyl transferase) (rxn06865), EC 2.3.1.-
   kdo2-lipid iva + Dodecanoyl-ACP -> Lauroyl-KDO2-lipid IV(A) + ACP  (cytosol)

7. D-glycero-D-manno-heptose 1,7-bisphosphate phosphatase (rxn03919), EC 3.1.-.-
   H2O + D-Glycero-D-manno-heptose1-7-bisphosphate -> Phosphate + H+ + D-Glycero-D-manno-heptose1-phosphate  (cytosol)

8. (R)-3-Hydroxytetradecanoly-[acyl-carrier-protein]:UDP-N-acetyl- (rxn06729), EC 2.3.1.129
   UDP-N-acetylglucosamine + HMA -> UDP-3-O-(beta-hydroxymyristoyl)-N-acetylglucosamine + ACP  (cytosol)

9. UDP-3-O-acetylglucosamine deacetylase (rxn03146), EC 3.5.1.-
   H2O + UDP-3-O-(beta-hydroxymyristoyl)-N-acetylglucosamine -> Acetate + UDP-3-O-(beta-hydroxymyristoyl)-D-glucosamine  (cytosol)

10. UDP-3-O-(3-hydroxymyristoyl)glucosamine acyltransferase (rxn06723), EC 2.3.1.-
   UDP-3-O-(beta-hydroxymyristoyl)-D-glucosamine + HMA -> H+ + UDP-2,3-bis(3-hydroxytetradecanoyl)glucosamine + ACP  (cytosol)

11. UDP-2,3-bis(3-hydroxytetradecanoyl)glucosamine diphosphatase (rxn03130), EC 3.6.1.-
   H2O + UDP-2,3-bis(3-hydroxytetradecanoyl)glucosamine -> UMP + Lipid X  (cytosol)

12. UDP-2,3-bis(3-hydroxytetradecanoyl)-beta-D-glucosamine:2,3-bis-(3- (rxn03159), EC 2.4.1.182
   UDP-2,3-bis(3-hydroxytetradecanoyl)glucosamine + Lipid X <-> UDP + Lipid A disaccharide  (cytosol)

13. ATP:2,3,2',3'-tetrakis(3-hydroxytetradecanoyl)-D-glucosaminyl-beta- (rxn03181), EC 2.7.1.130
   ATP + Lipid A disaccharide -> ADP + Lipid IV(A)  (cytosol)